One subsystem of 16bestgem Ectocarpus crouaniorum 2c MALE, a genome-scale metabolic model of Ectocarpus crouaniorum: 20 reactions and 15 genes.

1. RXN-20332
   malonyl-CoA + cerotoyl-CoA + H+ => 3-oxooctacosanoyl-CoA + CO2 + CoA  (cytosol)
   Genes: (E_crouaniorum_2c_M_contig22_6431_1) or (E_crouaniorum_2c_M_contig19_4795_1) or (E_crouaniorum_2c_M_contig20_5807_1) or (E_crouaniorum_2c_M_contig19_4883_1) or (E_crouaniorum_2c_M_contig28_8356_1) or (E_crouaniorum_2c_M_contig51_14606_1) or (E_crouaniorum_2c_M_contig14_2680_1) or (E_crouaniorum_2c_M_contig51_14607_1)

2. RXN-20333
   3-oxooctacosanoyl-CoA + NADPH + H+ => (3R)-3-hydroxyoctacosanoyl-CoA + NADP+  (cytosol)
   Genes: (E_crouaniorum_2c_M_contig1_357_1) or (E_crouaniorum_2c_M_contig6_15203_1)

3. RXN-20334
   (3R)-3-hydroxyoctacosanoyl-CoA => trans-octacos-2-enoyl-CoA + H2O  (cytosol)
   Genes: (E_crouaniorum_2c_M_contig4_11849_1) or (E_crouaniorum_2c_M_contig13_2476_1) or (E_crouaniorum_2c_M_contig2_5551_1)

4. RXN-20335
   trans-octacos-2-enoyl-CoA + NADPH + H+ => octacosanoyl-CoA + NADP+  (cytosol)
   Genes: (E_crouaniorum_2c_M_contig1_413_1) or (E_crouaniorum_2c_M_contig34_10300_1)

5. RXN-20336
   malonyl-CoA + octacosanoyl-CoA + H+ => 3-oxotriacontanoyl-CoA + CO2 + CoA  (cytosol)
   Genes: (E_crouaniorum_2c_M_contig19_4795_1) or (E_crouaniorum_2c_M_contig28_8356_1) or (E_crouaniorum_2c_M_contig22_6431_1) or (E_crouaniorum_2c_M_contig51_14606_1) or (E_crouaniorum_2c_M_contig20_5807_1) or (E_crouaniorum_2c_M_contig19_4883_1) or (E_crouaniorum_2c_M_contig14_2680_1) or (E_crouaniorum_2c_M_contig51_14607_1)

6. RXN-20337
   3-oxotriacontanoyl-CoA + NADPH + H+ => (3R)-3-hydroxytriacontanoyl-CoA + NADP+  (cytosol)
   Genes: (E_crouaniorum_2c_M_contig1_357_1) or (E_crouaniorum_2c_M_contig6_15203_1)

7. RXN-20338
   (3R)-3-hydroxytriacontanoyl-CoA => trans-triaconta-2-enoyl-CoA + H2O  (cytosol)
   Genes: (E_crouaniorum_2c_M_contig4_11849_1) or (E_crouaniorum_2c_M_contig13_2476_1) or (E_crouaniorum_2c_M_contig2_5551_1)

8. RXN-20339
   trans-triaconta-2-enoyl-CoA + NADPH + H+ => NADP+ + triacontanoyl-CoA  (cytosol)
   Genes: (E_crouaniorum_2c_M_contig1_413_1) or (E_crouaniorum_2c_M_contig34_10300_1)

9. RXN-20340
   malonyl-CoA + triacontanoyl-CoA + H+ => 3-oxodotriacontanoyl-CoA + CO2 + CoA  (cytosol)
   Genes: (E_crouaniorum_2c_M_contig20_5807_1) or (E_crouaniorum_2c_M_contig19_4795_1) or (E_crouaniorum_2c_M_contig22_6431_1) or (E_crouaniorum_2c_M_contig51_14606_1) or (E_crouaniorum_2c_M_contig19_4883_1) or (E_crouaniorum_2c_M_contig28_8356_1) or (E_crouaniorum_2c_M_contig14_2680_1) or (E_crouaniorum_2c_M_contig51_14607_1)

10. RXN-20341
   3-oxodotriacontanoyl-CoA + NADPH + H+ => (3R)-3-hydroxydotriacontanoyl-CoA + NADP+  (cytosol)
   Genes: (E_crouaniorum_2c_M_contig1_357_1) or (E_crouaniorum_2c_M_contig6_15203_1)

11. RXN-20342
   (3R)-3-hydroxydotriacontanoyl-CoA => trans-dotriaconta-2-enoyl-CoA + H2O  (cytosol)
   Genes: (E_crouaniorum_2c_M_contig13_2476_1) or (E_crouaniorum_2c_M_contig4_11849_1) or (E_crouaniorum_2c_M_contig2_5551_1)

12. RXN-20343
   trans-dotriaconta-2-enoyl-CoA + NADPH + H+ => dotriacontanoyl-CoA + NADP+  (cytosol)
   Genes: (E_crouaniorum_2c_M_contig1_413_1) or (E_crouaniorum_2c_M_contig34_10300_1)

13. RXN-20344
   malonyl-CoA + dotriacontanoyl-CoA + H+ => 3-oxotetratriacontanoyl-CoA + CO2 + CoA  (cytosol)
   Genes: (E_crouaniorum_2c_M_contig22_6431_1) or (E_crouaniorum_2c_M_contig19_4795_1) or (E_crouaniorum_2c_M_contig28_8356_1) or (E_crouaniorum_2c_M_contig20_5807_1) or (E_crouaniorum_2c_M_contig51_14606_1) or (E_crouaniorum_2c_M_contig19_4883_1) or (E_crouaniorum_2c_M_contig14_2680_1) or (E_crouaniorum_2c_M_contig51_14607_1)

14. RXN-20345
   3-oxotetratriacontanoyl-CoA + NADPH + H+ => NADP+ + (3R)-3-hydroxytetratriacontanoyl-CoA  (cytosol)
   Genes: (E_crouaniorum_2c_M_contig1_357_1) or (E_crouaniorum_2c_M_contig6_15203_1)

15. RXN-20346
   (3R)-3-hydroxytetratriacontanoyl-CoA => trans-tetratriaconta-2-enoyl-CoA + H2O  (cytosol)
   Genes: (E_crouaniorum_2c_M_contig2_5551_1) or (E_crouaniorum_2c_M_contig4_11849_1) or (E_crouaniorum_2c_M_contig13_2476_1)

16. RXN-20347
   trans-tetratriaconta-2-enoyl-CoA + NADPH + H+ => tetratriacontanoyl-CoA + NADP+  (cytosol)
   Genes: (E_crouaniorum_2c_M_contig1_413_1) or (E_crouaniorum_2c_M_contig34_10300_1)

17. RXN-20348
   tetratriacontanoyl-CoA + H+ + malonyl-CoA => 3-oxohexatriacontanoyl-CoA + CO2 + CoA  (cytosol)
   Genes: (E_crouaniorum_2c_M_contig19_4883_1) or (E_crouaniorum_2c_M_contig28_8356_1) or (E_crouaniorum_2c_M_contig19_4795_1) or (E_crouaniorum_2c_M_contig22_6431_1) or (E_crouaniorum_2c_M_contig51_14606_1) or (E_crouaniorum_2c_M_contig20_5807_1) or (E_crouaniorum_2c_M_contig14_2680_1) or (E_crouaniorum_2c_M_contig51_14607_1)

18. RXN-20349
   3-oxohexatriacontanoyl-CoA + NADPH + H+ => (3R)-3-hydroxyhexatriacontanoyl-CoA + NADP+  (cytosol)
   Genes: (E_crouaniorum_2c_M_contig1_357_1) or (E_crouaniorum_2c_M_contig6_15203_1)

19. RXN-20350
   (3R)-3-hydroxyhexatriacontanoyl-CoA => trans-hexatriaconta-2-enoyl-CoA + H2O  (cytosol)
   Genes: (E_crouaniorum_2c_M_contig2_5551_1) or (E_crouaniorum_2c_M_contig4_11849_1) or (E_crouaniorum_2c_M_contig13_2476_1)

20. RXN-20351
   trans-hexatriaconta-2-enoyl-CoA + NADPH + H+ => hexatriacontanoyl-CoA + NADP+  (cytosol)
   Genes: (E_crouaniorum_2c_M_contig1_413_1) or (E_crouaniorum_2c_M_contig34_10300_1)

Genes: E_crouaniorum_2c_M_contig22_6431_1, E_crouaniorum_2c_M_contig19_4795_1, E_crouaniorum_2c_M_contig20_5807_1, E_crouaniorum_2c_M_contig19_4883_1, E_crouaniorum_2c_M_contig28_8356_1, E_crouaniorum_2c_M_contig51_14606_1, E_crouaniorum_2c_M_contig14_2680_1, E_crouaniorum_2c_M_contig51_14607_1, E_crouaniorum_2c_M_contig1_357_1, E_crouaniorum_2c_M_contig6_15203_1, E_crouaniorum_2c_M_contig4_11849_1, E_crouaniorum_2c_M_contig13_2476_1, E_crouaniorum_2c_M_contig2_5551_1, E_crouaniorum_2c_M_contig1_413_1, E_crouaniorum_2c_M_contig34_10300_1

Subsystem: ultra-long-chain fatty acid biosynthesis